Glycine and Serine Metabolism in Janibacter terrae NBRC 107853
Subsystem of EMBL GEMs Janibacter terrae NBRC 107853, a genome-scale metabolic model of Janibacter terrae NBRC 107853. It holds 10 reactions and 11 genes.
The model file names no subsystems; reactions are grouped by the subsystem or pathway that their identifiers have in BiGG, VMH, KEGG or MetaCyc, so a group may be only a fragment of its pathway.

1. D-serine dehydrogenase
   Nicotinamide adenine dinucleotide phosphate + D-Serine <=> 2-Aminomalonate semialdehyde + H+ + Nicotinamide adenine dinucleotide phosphate - reduced  (cytosol)
   Genes: WP_068326650.1

2. L-serine dehydrogenase, EC 1.1.1.276
   Nicotinamide adenine dinucleotide phosphate + L-Serine <=> 2-Aminomalonate semialdehyde + H+ + Nicotinamide adenine dinucleotide phosphate - reduced  (cytosol)
   Genes: WP_068326650.1

3. Glycerate kinase, EC 2.7.1.31
   ATP + (R)-Glycerate => D-Glycerate 2-phosphate + ADP + H+  (cytosol)
   Genes: WP_068324784.1

4. Phosphoglycerate dehydrogenase, EC 1.1.1.95
   3-Phospho-D-glycerate + Nicotinamide adenine dinucleotide => 3-Phosphohydroxypyruvate + H+ + Nicotinamide adenine dinucleotide - reduced  (cytosol)
   Genes: WP_019481145.1 or WP_068321722.1

5. Phosphoserine transaminase, EC 2.6.1.52
   3-Phosphohydroxypyruvate + L-Glutamate => 2-Oxoglutarate + O-Phospho-L-serine  (cytosol)
   Genes: WP_068326667.1

6. Phosphoserine phosphatase (L-serine), EC 3.1.3.3
   H2O + O-Phospho-L-serine => Phosphate + L-Serine  (cytosol)
   Genes: WP_068323952.1

7. Glycine hydroxymethyltransferase, reversible, EC 2.1.2.1
   L-Serine + 5,6,7,8-Tetrahydrofolate <=> Glycine + H2O + 5,10-Methylenetetrahydrofolate  (cytosol)
   Genes: WP_068325282.1

8. Glycine C-acetyltransferase, EC 2.3.1.37
   Acetyl-CoA + Glycine <=> L-2-Amino-3-oxobutanoate + Coenzyme A  (cytosol)
   Genes: WP_082807486.1

9. L-serine deaminase, EC 4.3.1.19
   L-Serine => Ammonium + Pyruvate  (cytosol)
   Genes: WP_068324980.1 or WP_068328114.1

10. L-threonine dehydrogenase, EC 1.1.1.103
   Nicotinamide adenine dinucleotide + L-Threonine => L-2-Amino-3-oxobutanoate + H+ + Nicotinamide adenine dinucleotide - reduced  (cytosol)
   Genes: WP_068324270.1

Genes: WP_068326650.1, WP_068325282.1, WP_082807486.1, WP_068324784.1, WP_019481145.1, WP_068321722.1, WP_068326667.1, WP_068323952.1, WP_068324980.1, WP_068328114.1, WP_068324270.1